Menaquinone biosynthesis in Agrobacterium deltaense NCPPB 1641

Class: Quinol/quinone metabolism. Proteins placed by automatic annotation (unreviewed entries).

Sub-pathway: menaquinol from 1,4-dihydroxy-2-naphthoate
Step 2 of 2: demethylmenaquinone methyltransferase (EC 2.1.1.163); 2-methoxy-6-polyprenyl-1,4-benzoquinol methylase (EC 2.1.1.201). Genes: ubiE (AGR7A_Cc290292, A0A1S7TPK8)
  a 2-demethylmenaquinol + S-adenosyl-L-methionine = a menaquinol + S-adenosyl-L-homocysteine + H(+) [RHEA:42640]
  a 2-methoxy-6-(all-trans-polyprenyl)benzene-1,4-diol + S-adenosyl-L-methionine = a 5-methoxy-2-methyl-3-(all-trans-polyprenyl)benzene-1,4-diol + S-adenosyl-L-homocysteine + H(+) [RHEA:28286]

Not placed at a step:
Member: 1,4-dihydroxy-2-naphthoyl-CoA synthase (EC 4.1.3.36). Genes: menB (AGR7A_pAt20168, A0A1S7U8T7), menB (AGR7A_pAt20212, A0A1S7U9D9)
  2-succinylbenzoyl-CoA + H(+) = 1,4-dihydroxy-2-naphthoyl-CoA + H2O [RHEA:26562]
